# Arhgap29
Organism: Mus musculus (translated from human by orthology)
Evidence: text mining, prediction, high-throughput screens or automatic expansion of pathway diagrams; not curated as such by hand
Identifier: Q8CGF1
Protein name: Rho GTPase-activating protein 29

Text-mined or predicted regulation:
- Egf (Pro-epidermal growth factor) acts on Arhgap29 [BEL-Large-Corpus; PMID 17081983]
- Transcription factors without a cited paper, each regulates transcription of Arhgap29: Cebpa, Ctcf, E2f1, Egr1, Esr1, Foxa1, Gata2, Hnf4a, Spi1, Stat1 [PAZAR, DoRothEA confidence D]; Jund [ReMap, DoRothEA confidence D]; Tcf7l2 [ARACNe-GTEx, ReMap, DoRothEA confidence C]
- Phosphorylation at Ser920 by Egf [BEL-Large-Corpus; PMID 17081983]